EMBL GEMs Streptomyces bingchenggensis BCW 1: Murein Recycling
Organism: Streptomyces bingchenggensis BCW 1
23 reactions and 20 genes.
The model file names no subsystems; reactions are grouped by the subsystem or pathway that their identifiers have in BiGG, VMH, KEGG or MetaCyc, so a group may be only a fragment of its pathway.

- D-Alanyl-D-alanine + H2O -> 2 D-Alanine in the cytosol. D-alanine-D-alanine dipeptidase (EC 3.4.13.22), encoded by WP_014174591.1 or WP_078610504.1.
- H2O + Two disacharide linked murein units, pentapeptide crosslinked tetrapeptide (A2pm->D-ala) (middle of chain) -> Two linked disacharide pentapeptide and tetrapeptide murein units (uncrosslinked, middle of chain) in the periplasm. Murein D,D-endopeptidase (murein5px4p) (periplasm), encoded by WP_014178919.1 or WP_043486373.1.
- H2O + Three disacharide linked murein units (tetrapeptide crosslinked tetrapeptide (A2pm->D-ala) & tetrapeptide corsslinked tetrapeptide (A2pm->D-ala)) (middle of chain) -> Three disacharide linked murein units (tetrapeptide crosslinked tetrapeptide (A2pm->D-ala), one uncrosslinked tetrapaptide) (middle of chain) in the periplasm. Murein D,D-endopeptidase (murein4px4px4p) (periplasm), encoded by WP_014178919.1 or WP_043486373.1.
- Three disacharide linked murein units (tetrapeptide crosslinked tetrapeptide (A2pm->D-ala), one uncrosslinked tetrapaptide) (middle of chain) -> N-Acetyl-D-glucosamine(anhydrous)N-Acetylmuramyl-tetrapeptide + Two disacharide linked murein units, tetrapeptide corsslinked tetrapeptide (A2pm->D-ala) (middle of chain) in the periplasm. Murein lytic transglycosylase (murein4px4p4p) (periplasm), encoded by WP_014177693.1.
- N-Acetyl-D-glucosamine(anhydrous)N-Acetylmuramyl-tetrapeptide + H2O -> L-alanine-D-glutamate-meso-2,6-diaminoheptanedioate-D-alanine + N-Acetyl-D-glucosamine(anhydrous)N-Acetylmuramic acid in the periplasm. N-Acetyl-D-glucosamine(anhydrous)N-Acetylmuramyl-tetrapeptide amidase (periplasm), encoded by WP_014174820.1.
- ATP [cytosol] + H2O [cytosol] + L-alanine-D-glutamate-meso-2,6-diaminoheptanedioate-D-alanine [periplasm] -> L-alanine-D-glutamate-meso-2,6-diaminoheptanedioate-D-alanine [cytosol] + ADP [cytosol] + H+ [cytosol] + Phosphate [cytosol]. Tetrapeptide (LalaDgluMdapDala) transport via ABC system (periplasm), encoded by WP_014173290.1 and WP_014176708.1 and WP_014176722.1 and WP_014176725.1 and WP_043486709.1.
- L-alanine-D-glutamate-meso-2,6-diaminoheptanedioate-D-alanine + H2O -> L-alanine-D-glutamate-meso-2,6-diaminoheptanedioate + D-Alanine in the cytosol. Tetrapeptide L,D-carboxypeptidase, no gene assigned.
- L-alanine-D-glutamate-meso-2,6-diaminoheptanedioate + H2O -> Meso-2,6-Diaminoheptanedioate + L-alanine-D-glutamate in the cytosol. L-alanyl-gamma-D-glutamyl-meso-diaminopimelate hydrolase, no gene assigned.
- L-alanine-D-glutamate <-> L-alanine-L-glutamate in the cytosol. L-alanyl-gamma-glutamate epimerase (EC 5.1.1.20), no gene assigned.
- L-alanine-L-glutamate + H2O -> L-Alanine + L-Glutamate in the cytosol. L-alanyl-gamma-L-glutamate peptidase (EC 3.4.13.18), no gene assigned.
- L-alanine-D-glutamate-meso-2,6-diaminoheptanedioate + ATP + UDP-N-acetylmuramate -> ADP + H+ + Phosphate + UDP-N-acetylmuramoyl-L-alanyl-D-gamma-glutamyl-meso-2,6-diaminopimelate in the cytosol. UDP-N-acetylmuramate:L-alanyl-gamma-D-glutamyl-meso-diaminopimelate ligase, no gene assigned.
- N-Acetyl-D-glucosamine(anhydrous)N-Acetylmuramic acid [periplasm] + H+ [periplasm] -> N-Acetyl-D-glucosamine(anhydrous)N-Acetylmuramic acid [cytosol] + H+ [cytosol]. GlcNAc-anhMurNAc transport in via proton symport (periplasm), no gene assigned.
- N-Acetyl-D-glucosamine(anhydrous)N-Acetylmuramic acid + H2O -> N-Acetyl-D-glucosamine + 1,6-anhydrous-N-Acetylmuramate in the cytosol. N-Acetyl-D-glucosamine(anhydrous)N-Acetylmuramyl beta -1,4-N-acetylglucosaminidase, encoded by WP_014179521.1.
- N-Acetyl-D-glucosamine + ATP -> N-Acetyl-D-glucosamine 6-phosphate + ADP + H+ in the cytosol. N-acetylglucosamine kinase (EC 2.7.1.59), no gene assigned.
- 1,6-anhydrous-N-Acetylmuramate + ATP + H2O -> N-acetylmuramate 6-phosphate + ADP + H+ in the cytosol. 1,6-anhydrous-N-Acetylmuramate kinase, encoded by WP_043486112.1.
- H2O + Two disacharide linked murein units, tetrapeptide corsslinked tetrapeptide (A2pm->D-ala) (middle of chain) -> Two linked disacharide tetrapeptide murein units (uncrosslinked, middle of chain) in the periplasm. Murein D,D-endopeptidase (murein4px4p) (periplasm), encoded by WP_014178919.1 or WP_043486373.1.
- Two linked disacharide tetrapeptide murein units (uncrosslinked, middle of chain) -> 2 N-Acetyl-D-glucosamine(anhydrous)N-Acetylmuramyl-tetrapeptide in the periplasm. Murein lytic transglycosylase (murein4p4p) (periplasm), encoded by WP_014177693.1.
- H2O + Two disacharide linked murein units, tripeptide crosslinked tripeptide (A2pm->A2pm) (middle of chain) -> Two linked disacharide tripeptide murein units (uncrosslinked, middle of chain) in the periplasm. Murein L,D-endopeptidase (murein3px3p) (periplasm), encoded by WP_014176739.1 or WP_014182468.1 or WP_043486638.1 or WP_078610408.1 or WP_078610923.1.
- Two linked disacharide tripeptide murein units (uncrosslinked, middle of chain) -> 2 N-Acetyl-D-glucosamine(anhydrous)N-Acetylmuramyl-tripeptide in the periplasm. Murein lytic transglycosylase (murein3p3p) (periplasm), encoded by WP_014177693.1.
- N-Acetyl-D-glucosamine(anhydrous)N-Acetylmuramyl-tripeptide + H2O -> L-alanine-D-glutamate-meso-2,6-diaminoheptanedioate + N-Acetyl-D-glucosamine(anhydrous)N-Acetylmuramic acid in the periplasm. N-Acetyl-D-glucosamine(anhydrous)N-Acetylmuramyl-tripeptide amidase (periplasm), encoded by WP_014174820.1.
- ATP [cytosol] + H2O [cytosol] + L-alanine-D-glutamate-meso-2,6-diaminoheptanedioate [periplasm] -> L-alanine-D-glutamate-meso-2,6-diaminoheptanedioate [cytosol] + ADP [cytosol] + H+ [cytosol] + Phosphate [cytosol]. Tripeptide (LalaDgluMdap) transport via ABC system (periplasm), encoded by (WP_014173290.1 and WP_014176708.1 and WP_014176722.1 and WP_014176728.1 and WP_043486709.1) or (WP_014173290.1 and WP_014176721.1 and WP_014176722.1 and WP_014176725.1 and WP_043486709.1).
- H2O + Two disacharide linked murein units, pentapeptide corsslinked tripeptide (A2pm->A2pm) (middle of chain) -> Two linked disacharide pentapeptide and tripeptide murein units (uncrosslinked, middle of chain) in the periplasm. Murein L,D-endopeptidase (murein5px3p) (periplasm), encoded by WP_014176739.1 or WP_014182468.1 or WP_043486638.1 or WP_078610408.1 or WP_078610923.1.
- Two linked disacharide tetrapeptide and tripeptide murein units (uncrosslinked, middle of chain) -> N-Acetyl-D-glucosamine(anhydrous)N-Acetylmuramyl-tripeptide + N-Acetyl-D-glucosamine(anhydrous)N-Acetylmuramyl-tetrapeptide in the periplasm. Murein lytic transglycosylase (murein4p3p) (periplasm), encoded by WP_014177693.1.

Genes: WP_014173290.1, WP_014176708.1, WP_014176722.1, WP_014176728.1, WP_043486709.1, WP_014176721.1, WP_014176725.1, WP_014174820.1, WP_014179521.1, WP_014174591.1, WP_078610504.1, WP_043486112.1, WP_014178919.1, WP_043486373.1, WP_014176739.1, WP_014182468.1, WP_043486638.1, WP_078610408.1, WP_078610923.1, WP_014177693.1